Solute transport > carrier-mediated transport > CPA superfamily > CPA-2 family
Aquilegia oxysepala, MapMan bin assignment (PLAZA 5.0)

Identifier: 24.2.8.2
Parent bin: Solute transport > carrier-mediated transport > CPA superfamily
Child terms with annotated genes: Solute transport > carrier-mediated transport > CPA superfamily > CPA-2 family > proton:monovalent cation antiporter (CHX) (20); Solute transport > carrier-mediated transport > CPA superfamily > CPA-2 family > proton:potassium cation antiporter (KEA) (4)

Solute transport > carrier-mediated transport > CPA superfamily > CPA-2 family > proton:monovalent cation antiporter (CHX) (20):
Aqoxy1G01272, Aqoxy2G00345, Aqoxy3G02904, Aqoxy6G02783, Aqoxy1G04186, Aqoxy1G00630, Aqoxy5G02407, Aqoxy1G00631, Aqoxy1G01580, Aqoxy1G01270, Aqoxy1G01273, Aqoxy4G02986, Aqoxy5G03260, Aqoxy5G03261, Aqoxy5G00554, Aqoxy1G01581, Aqoxy2G03093, Aqoxy179s004, Aqoxy1G01579, Aqoxy1G04155

Solute transport > carrier-mediated transport > CPA superfamily > CPA-2 family > proton:potassium cation antiporter (KEA) (4):
Aqoxy5G04023 Aqoxy7G00079 Aqoxy7G00562 Aqoxy7G01247
